A KEGG organism pathway
Organism: Pseudomonas fragi (Prokaryotes > Bacteria > other Gammaproteobacteria > Pseudomonas)
Projected from a reference pathway through KEGG orthologs, so not all of it need apply to this organism.
Only part of this genome's gene assignments is listed here.

Genes:
- AV641_01245: diacylglycerol kinase [K00287; EC 1.5.1.3]
- AV641_10785: methionine synthase [K00548; EC 2.1.1.13]
- thyA (AV641_01190): thymidylate synthase [K00560; EC 2.1.1.45]
- glyA (AV641_01875): serine hydroxymethyltransferase [K00600; EC 2.1.2.1]
- glyA (AV641_03510): serine hydroxymethyltransferase [K00600; EC 2.1.2.1]
- AV641_22045: 5-formyltetrahydrofolate cyclo-ligase [K01934; EC 6.3.3.2]

The pathway described above: Folate transport and metabolism - Pseudomonas fragi
KEGG pathway pfz04981
Class: Organismal Systems > Digestive system
